Ligand: CD96
Organism: Equus caballus

Receptors in cell-cell communication lists:
LOC100070567: listed by ConnectomeDB2025; inferred from the human pair; PMID 17971293
NECTIN1: listed by ConnectomeDB2025; inferred from the human pair; PMID 30759143